Cysteine biosynthesis in Sideroxyarcus emersonii MIZ01

Genome GCF_021654335.1 (Betaproteobacteria); 6 of 8 orthologous groups present.

- CysN, Sulfate adenylyltransferase large subunit (COG2895; EC 2.7.7.4): L6418_RS04755 (WP_237248328.1, 432 aa)
  sulfate + ATP + H(+) = adenosine 5'-phosphosulfate + diphosphate
- MET3, Sulfate adenylyltransferase small subunit (COG2046; EC 2.7.7.4): L6418_RS07300 (WP_237246268.1, 404 aa)
  sulfate + ATP + H(+) = adenosine 5'-phosphosulfate + diphosphate
- CysH, Phosphoadenylyl sulfate (PAPS) reductase (COG0175; EC 1.8.4.8): L6418_RS04745 (WP_237248326.1, 263 aa), L6418_RS04750 (WP_237248327.1, 308 aa)
  [thioredoxin]-disulfide + sulfite + adenosine 3',5'-bisphosphate + 2 H(+) = [thioredoxin]-dithiol + 3'-phosphoadenylyl sulfate
- CysI, Sulfite reductase beta subunit (hemoprotein) (COG0155; EC 1.8.1.2): L6418_RS04740 (WP_237248325.1, 676 aa)
  hydrogen sulfide + 3 NADP(+) + 3 H2O = sulfite + 3 NADPH + 4 H(+)
- CysE, Serine acetyltransferase (COG1045; EC 2.3.1.30): L6418_RS03750 (WP_237248135.1, 244 aa), L6418_RS09825 (WP_237246743.1, 243 aa)
  L-serine + acetyl-CoA = O-acetyl-L-serine + CoA
- CysK, Cysteine synthase (COG0031; EC 2.5.1.47): L6418_RS08735 (WP_237246540.1, 295 aa), L6418_RS08740 (WP_237246541.1, 324 aa)
  O-acetyl-L-serine + hydrogen sulfide = L-cysteine + acetate
Not found in this genome: CysC (COG0529), CysJ (COG0369)
